Gut microbiome atlas model msp_1999, a genome-scale metabolic model of unclassified ML615J-28 Tenericutes (metagenomic species pangenome msp_1999): subsystems with one or two reactions
The model file names no subsystems; reactions are grouped by the subsystem or pathway that their identifiers have in BiGG, VMH, KEGG or MetaCyc, so a group may be only a fragment of its pathway.

(aminomethyl)phosphonate degradation
1. Pyrophosphate phosphohydrolase, EC 3.6.1.1
   H2O + PPi -> 2 Phosphate + 2 H+  (cytosol)

Vitamin B6 metabolism
1. ATP:pyridoxal 5'-phosphotransferase, EC 2.7.1.35
   ATP + Pyridoxal -> ADP + Pyridoxal phosphate  (cytosol)

pyruvate fermentation to acetate and lactate I
1. pyruvate:NAD+ 2-oxidoreductase (CoA-acetylating), EC 1.2.4.1, 1.8.1.4, 2.3.1.12, 1.2.1.51
   NAD + CoA + Pyruvate -> NADH + CO2 + Acetyl-CoA  (cytosol)

superoxide radicals degradation
1. Superoxide:superoxide oxidoreductase, EC 1.15.1.1
   2 O2- -> O2 + H2O2  (cytosol)

superpathway of chorismate metabolism
1. GTP 7,8-8,9-dihydrolase, EC 3.5.4.16
   H2O + GTP -> Formate + H+ + 7,8-Dihydroneopterin 3'-triphosphate  (cytosol)

Ubiquinone and other terpenoid-quinone biosynthesis
1. L-Tyrosine:2-oxoglutarate aminotransferase, EC 2.6.1.1, 2.6.1.1, 2.6.1.9, 2.6.1.5, 2.6.1.57, 2.6.1.9
   2-Oxoglutarate + L-Tyrosine <-> L-Glutamate + p-hydroxyphenylpyruvate  (cytosol)
2. rxn04673, EC 2.5.1.-
   1-4-Dihydroxy-2-naphthoate + Phytyl diphosphate -> CO2 + PPi + H+ + Demethylphylloquinone  (cytosol)

Methane metabolism
1. ATP:D-fructose-6-phosphate 1-phosphotransferase, EC 2.7.1.11
   ATP + D-fructose-6-phosphate -> ADP + D-fructose-1,6-bisphosphate  (cytosol)
2. D-Fructose-1,6-bisphosphate D-glyceraldehyde-3-phosphate-lyase, EC 4.1.2.13
   D-fructose-1,6-bisphosphate <-> Glycerone-phosphate + Glyceraldehyde3-phosphate  (cytosol)

beta-alanine biosynthesis II
1. Propanoate:CoA ligase (AMP-forming), EC 6.2.1.17, 6.2.1.1
   ATP + CoA + H+ + Propionate -> PPi + AMP + Propionyl-CoA  (cytosol)

Carbon fixation in photosynthetic organisms
1. D-Fructose 6-phosphate:D-glyceraldehyde-3-phosphate glycolaldehyde, EC 2.2.1.1
   D-fructose-6-phosphate + Glyceraldehyde3-phosphate <-> D-Xylulose5-phosphate + D-Erythrose4-phosphate  (cytosol)
2. Sedoheptulose 1,7-bisphosphate D-glyceraldehyde-3-phosphate-lyase, EC 4.1.2.13
   Sedoheptulose 1,7-bisphosphate <-> Glycerone-phosphate + D-Erythrose4-phosphate  (cytosol)

Biotin metabolism
1. Biotin:CoA ligase (AMP-forming), EC 6.2.1.11, 6.3.4.9, 6.3.4.10, 6.3.4.11, 6.3.4.15
   PPi + Biotinyl-5-AMP -> ATP + H+ + BIOT  (cytosol)
2. Biotinyl-5'-AMP:apo-[carboxylase] ligase (AMP-forming), EC 6.3.4.9, 6.3.4.10, 6.3.4.11, 6.3.4.15
   Biotinyl-5-AMP + Apo-[carboxylase] -> AMP + Holo-[carboxylase]  (cytosol)

Glyoxylate and dicarboxylate metabolism
1. 2-Phosphoglycolate phosphohydrolase, EC 3.1.3.18
   H2O + 2-Phosphoglycolate -> Phosphate + H+ + Glycolate  (cytosol)
2. Glycol:NAD+ oxidoreductase, EC 1.1.1.77
   NAD + 1,2-Ethanediol <-> NADH + H+ + Glycolaldehyde  (cytosol)

Synthesis and degradation of ketone bodies
1. (S)-3-Hydroxy-3-methylglutaryl-CoA acetoacetate-lyase, EC 4.1.3.4
   HMG-CoA <-> Acetyl-CoA + Acetoacetate  (cytosol)
2. (R)-3-Hydroxybutanoate:NAD+ oxidoreductase, EC 1.1.1.30
   NAD + (R)-3-Hydroxybutanoate <-> NADH + H+ + Acetoacetate  (cytosol)

sedoheptulose bisphosphate bypass
1. ATP:Sedoheptulose 7-phosphate 1-phosphotransferase, EC 2.7.1.11
   ATP + Sedoheptulose7-phosphate -> ADP + Sedoheptulose 1,7-bisphosphate  (cytosol)

Valine, leucine and isoleucine degradation
1. Propanoyl-CoA:carbon-dioxide ligase (ADP-forming), EC 6.4.1.3
   ATP + Propionyl-CoA + H2CO3 -> ADP + Phosphate + H+ + D-methylmalonyl-CoA  (cytosol)

Retinol metabolism
1. Retinol:NAD+ oxidoreductase, EC 1.1.1.105, 1.1.1.1
   NADH + H+ + Retinal -> NAD + Retinol  (cytosol)

L-lysine biosynthesis I
1. L-Aspartate-4-semialdehyde hydro-lyase (adding pyruvate and, EC 4.2.1.52
   Pyruvate + L-Aspartate4-semialdehyde -> 2 H2O + H+ + Dihydrodipicolinate  (cytosol)

beta-Alanine metabolism
1. (R)-Pantoate:beta-alanine ligase (AMP-forming), EC 6.3.2.1
   ATP + beta-Alanine + Pantoate -> PPi + AMP + PAN  (cytosol)

Cyanoamino acid metabolism
1. amygdalin beta-glucosidase, EC 3.2.1.117
   H2O + (R)-Amygdalin -> D-Glucose + (R)-Prunasin  (cytosol)
2. (R)-Prunasin beta-D-glucohydrolase, EC 3.2.1.118
   H2O + (R)-Prunasin -> D-Glucose + Mandelonitrile  (cytosol)

Fructose and mannose metabolism
1. D-Fructose 1-phosphate D-glyceraldehyde-3-phosphate-lyase, EC 4.1.2.13
   D-fructose-1-phosphate -> Glycerone-phosphate + D-Glyceraldehyde  (cytosol)
2. L-Fucose ketol-isomerase, EC 5.3.1.25
   L-Fucose <-> L-Fuculose  (cytosol)

Polyketide sugar unit biosynthesis
1. dTDP-4-amino-4,6-dideoxy-D-glucose:2-oxoglutarate aminotransferase, EC 2.6.1.33
   2-Oxoglutarate + dTDP-4-amino-4,6-dideoxy-D-glucose -> L-Glutamate + dTDP-4-oxo-6-deoxy-D-glucose  (cytosol)

Aminobenzoate degradation
1. 4-Nitrophenyl phosphate phosphohydrolase, EC 3.1.3.1, 3.1.3.2, 3.1.3.41
   H2O + 4-Nitrophenyl phosphate -> Phosphate + H+ + PNP  (cytosol)
2. NADPH:p-benzoquinone oxidoreductase, EC 1.6.5.6, 1.6.5.2
   NADPH + H+ + Chinone -> NADP + Quinol  (cytosol)

methylglyoxal degradation VI
1. (R)-Propane-1,2-diol:NAD+ oxidoreductase, EC 1.1.1.77
   NADH + H+ + D-Lactaldehyde -> NAD + (R)-1,2-Propanediol  (cytosol)

Tryptophan metabolism
1. Indole-3-acetamide amidohydrolase, EC 3.5.1.4
   H2O + Indole-3-acetamide -> NH3 + Indoleacetate  (cytosol)

L-cysteine degradation III
1. 3-mercaptopyruvate:cyanide sulfurtransferase, EC 2.8.1.2
   HCN + Mercaptopyruvate <-> Pyruvate + H+ + Thiocyanate  (cytosol)

Lipopolysaccharide biosynthesis
1. CTP:3-deoxy-D-manno-octulosonate cytidylyltransferase, EC 2.7.7.38
   CTP + KDO -> PPi + CMP-KDO  (cytosol)

Sphingolipid metabolism
1. beta-D-Galactosyl-1,4-beta-D-glucosylceramide galactohydrolase, EC 3.2.1.23
   H2O + LacCer -> beta D-Galactose + Glucocerebroside  (cytosol)
2. beta-D-Galactosyl-1,4-beta-D-glucosylceramide galactohydrolase, EC 3.2.1.23
   H2O + LacCer -> Galactose + Glucocerebroside  (cytosol)

superpathway of seleno-compound metabolism
1. O3-Acetyl-L-serine acetate-lyase (adding hydrogen sulfide), EC 2.5.1.47
   O-Acetyl-L-serine + Selenide <-> Acetate + H+ + Selenocysteine  (cytosol)

enterobacterial common antigen biosynthesis
1. dTDP-4-amino-4,6-dideoxy-D-galactose:2-oxoglutarate aminotransferase, EC 2.6.1.59, 2.6.1.33
   2-Oxoglutarate + dTDP-4-amino-4,6-dideoxy-D-galactose -> L-Glutamate + dTDP-4-oxo-6-deoxy-D-glucose  (cytosol)
2. UDP-N-acetylglucosamine:undecaprenylphosphate N-acetylglucosamine -1-phosphate transferase, EC 2.7.8.33
   UDP-N-acetylglucosamine + Undecaprenylphosphate <-> UMP + Undecaprenyl diphospho N-acetyl-glucosamine  (cytosol)

lactose degradation II
1. 3-Ketolactose galactohydrolase, EC 3.2.1.23
   H2O + 3-Ketolactose -> beta-D-Glucose + 3-Keto-beta-D-galactose  (cytosol)

Selenocompound metabolism
1. Selenocystathionine L-homocysteine-lyase (deaminating), EC 4.4.1.8
   H2O + Selenocystathionine -> NH3 + Pyruvate + Selenohomocysteine  (cytosol)
2. Hydrogen selenide:NADP+ oxidoreductase, EC 1.8.1.-
   3 NADPH + 3 H+ + Selenite -> 3 H2O + 3 NADP + Selenide  (cytosol)

Phenylpropanoid biosynthesis
1. beta-D-Glucosyl-2-coumarinate glucohydrolase, EC 3.2.1.21
   H2O + beta-D-Glucosyl-2-coumarinate -> D-Glucose + 2-Coumarinate  (cytosol)
2. S-adenosyl-L-methionine:caffeoyl-CoA 3-O-methyltransferase, EC 2.1.1.104
   S-Adenosyl-L-methionine + 5-Hydroxyferuloyl-CoA <-> S-Adenosyl-homocysteine + H+ + Sinapoyl-CoA  (cytosol)

acetyl-CoA fermentation to butanoate II
1. (S)-3-Hydroxybutanoyl-CoA:NADP+ oxidoreductase, EC 1.1.1.157
   NADPH + H+ + Acetoacetyl-CoA -> NADP + 3-Hydroxybutanoyl-CoA  (cytosol)

Butirosin and neomycin biosynthesis
1. FMNH2:NAD+ oxidoreductase, EC 1.5.1.29
   NADH + FMN + H+ -> NAD + FMNH2  (cytosol)
2. FMNH2:NADP+ oxidoreductase, EC 1.5.1.29
   NADPH + FMN + H+ -> NADP + FMNH2  (cytosol)

Biosynthesis of ansamycins
1. sedoheptulose-7-phosphate:D-glyceraldehyde-3-phosphate, EC 2.2.1.1
   ribose-5-phosphate + Aminofructose 6-phosphate -> Sedoheptulose7-phosphate + Iminoerythrose 4-phosphate  (cytosol)

Bisphenol degradation
1. aryl-ester hydrolase, EC 3.1.1.2
   Acetate + Quinol -> H2O + 4-Hydroxyphenylacetate  (cytosol)

Naphthalene degradation
1. alcohol:NAD+ oxidoreductase, EC 1.1.1.1
   NADH + H+ + 1-Naphthaldehyde -> NAD + 1-Naphthalenemethanol  (cytosol)
2. alcohol:NAD+ oxidoreductase, EC 1.1.1.1
   NADH + H+ + 2-Naphthaldehyde -> NAD + (2-Naphthyl)methanol  (cytosol)

Arachidonic acid metabolism
1. Glutathione: 5-HPETE oxidoreductase, EC 1.11.1.9
   2 GSH + 5(S)-HPETE -> H2O + Oxidized glutathione + 5-HETE  (cytosol)
2. Glutathione: 15-HPETE oxidoreductase, EC 1.11.1.9
   2 GSH + 15(S)-HPETE -> H2O + Oxidized glutathione + 15(S)-HETE  (cytosol)

long-chain fatty acid activation
1. fatty-acid--CoA ligase (tetradecanoate), EC 6.2.1.3
   ATP + CoA + H+ + Myristic acid -> PPi + AMP + Myristoyl-CoA  (cytosol)

Fatty Acid Degradation
1. primary_alcohol:NAD+ oxidoreductase, EC 1.1.1.1, 1.1.1.71
   NADH + H+ + RCHO -> NAD + 1-Alcohol  (cytosol)
2. Rubredoxin:NAD+ oxidoreductase, EC 1.18.1.1, 1.18.1.4
   NAD + Reduced rubredoxin <-> NADH + H+ + Oxidized rubredoxin  (cytosol)

Ether lipid metabolism
1. rxn06663, EC 1.1.1.101
   NADPH + H+ + O-Alkylglycerone phosphate -> NADP + 1-Alkyl-sn-glycero-3-phosphate  (cytosol)
2. Acetyl-CoA:1-alkyl-sn-glycero-3-phosphate 2-O-acetyltransferase, EC 2.3.1.51
   Acyl-CoA + 1-Alkyl-sn-glycero-3-phosphate -> CoA + 2-Acyl-1-alkyl-sn-glycero-3-phosphate  (cytosol)

Glycosphingolipid biosynthesis - ganglio series
1. N-Acetyl-D-galactosaminyl-(N-acetylneuraminyl)-D-galactosyl-D-, EC 3.2.1.52
   H2O + GM2 -> N-Acetyl-D-chondrosamine + GM3  (cytosol)

Nitrogen metabolism
1. reduced ferredoxin:dinitrogen oxidoreductase (ATP-hydrolysing), EC 1.18.6.1
   16 H2O + 16 ATP + N2 + 8 Reducedferredoxin <-> 16 ADP + 16 Phosphate + 2 NH3 + 6 H+ + 8 Oxidizedferredoxin + H2  (cytosol)

vancomycin resistance I
1. D-Ala-D-Ala dipeptidase, EC 3.4.13.22, 3.4.17.14
   H2O + Ala-Ala <-> 2 D-Alanine  (cytosol)

Biosynthesis of unsaturated fatty acids
1. rxn07573, EC 1.1.1.-
   NADPH + H+ + 3-Oxostearoyl-CoA -> NADP + 3-Hydroxystearoyl-CoA  (cytosol)

superpathway of fatty acid biosynthesis II (plant)
1. enoyl-[acyl-carrier-protein] reductase (NADH) (n-C16:0), EC 1.3.1.9
   NADH + H+ + (2E)-Hexadecenoyl-[acp] -> NAD + Palmitoyl-ACP  (cytosol)
2. fatty-acyl-ACP hydrolase, EC 3.1.2.14
   H2O + Palmitoyl-ACP -> H+ + Palmitate + ACP  (cytosol)

palmitate biosynthesis I (animals and fungi)
1. enoyl-[acyl-carrier-protein] reductase (NADPH) (n-C16:0), EC 1.3.1.10
   NADPH + H+ + (2E)-Hexadecenoyl-[acp] -> NADP + Palmitoyl-ACP  (cytosol)

superpathway of phospholipid biosynthesis I (bacteria)
1. stearoyl-glycerol-3-phosphate O-acyltransferase, EC 2.3.1.15
   Glycerol-3-phosphate + strcoa -> CoA + 1-octadecanoyl-sn-glycerol 3-phosphate  (cytosol)

fructoselysine and psicoselysine degradation
1. rxn11510, EC 2.7.1.-
   ATP + fructoselysine -> ADP + Fructoselysine 6-phosphate  (cytosol)

Drug metabolism - cytochrome P450
1. aldophosphamide:glutathione R-transferase, EC 2.5.1.18
   GSH + Aldophosphamide <-> H2O + 4-Glutathionyl cyclophosphamide  (cytosol)

Fluorobenzoate degradation
1. Glutathione S-transferase, EC 2.5.1.18
   GSH + R-CN <-> H+ + HCN + R-S-Glutathione  (cytosol)

sulfide oxidation III (persulfide dioxygenase)
1. S-sulfanylglutathione:oxygen oxidoreductase, EC 1.13.11.18
   H2O + O2 + S-Sulfanylglutathione -> GSH + Sulfite  (cytosol)

ATP biosynthesis
1. ATP synthase (four protons for one ATP) (periplasm), EC 3.6.3.14, 7.1.2.2
   ADP [cytosol] + Phosphate [cytosol] + 4 H+ [extracellularC] -> H2O [cytosol] + ATP [cytosol] + 3 H+ [cytosol]

L-leucine degradation I
1. 4-Methyl-2-oxopentanoate:NAD+ oxidoreductase, EC 1.2.1.25
   ADP + Phosphate + Isovaleryl-CoA -> ATP + CoA + Isovaleric acid  (cytosol)